MapMan bin: Protein biosynthesis > ribosome biogenesis > large ribosomal subunit (LSU) > LSU processome > pre-60S ribosomal subunit nuclear assembly > assembly factor (NSA1)
Species: Cardamine hirsuta
Database: MapMan bin assignment (PLAZA 5.0)
Identifier: 17.1.2.2.1.3
Parent bin: Protein biosynthesis > ribosome biogenesis > large ribosomal subunit (LSU) > LSU processome > pre-60S ribosomal subunit nuclear assembly

Genes assigned to this bin (1):
- CARHR028640
